# Glyoxylate and dicarboxylate metabolism - Candidatus Contubernalis alkaliaceticus
KEGG pathway calk00630
Organism: Candidatus Contubernalis alkaliaceticus (Prokaryotes > Bacteria > other Bacillota > Contubernalis)
The steps and any description are KEGG's general ones. This genome's genes are matched to them by orthology.
Class: Metabolism > Carbohydrate metabolism

## Reactions
  Glycine => L-Serine. 5,10-Methylenetetrahydrofolate + Glycine + H2O <=> Tetrahydrofolate + L-Serine (R00945, EC 2.1.2.1). Catalysed by glycine hydroxymethyltransferase: HUE98_17220.
  Glycine => Ammonia. Glycine + Tetrahydrofolate + NAD+ <=> 5,10-Methylenetetrahydrofolate + Ammonia + CO2 + NADH + H+ (R01221, EC 1.4.1.27). Catalysed by dihydrolipoyl dehydrogenase: lpdA (HUE98_05475); glycine cleavage system H protein: HUE98_05445, HUE98_05480.
  Acetyl-CoA + Oxaloacetate <=> Citrate. Citrate + CoA <=> Acetyl-CoA + H2O + Oxaloacetate (R00351, EC 2.3.3.1). Catalysed by citrate synthase: HUE98_05640, HUE98_09025.
  Citrate <=> cis-Aconitate. Citrate <=> cis-Aconitate + H2O (R01325, EC 4.2.1.3). Catalysed by aconitate hydratase: HUE98_07280.
  cis-Aconitate <=> Isocitrate. Isocitrate <=> cis-Aconitate + H2O (R01900, EC 4.2.1.3). Catalysed by aconitate hydratase: HUE98_07280.
  Formate <=> CO2. Formate + NAD+ <=> H+ + CO2 + NADH (R00519, EC 1.17.1.9). Catalysed by formate dehydrogenase major subunit: fdnG (HUE98_01270); formate dehydrogenase iron-sulfur subunit: HUE98_01275, HUE98_04990.
  L-Glutamate => L-Glutamine. ATP + L-Glutamate + Ammonia <=> ADP + Orthophosphate + L-Glutamine (R00253, EC 6.3.1.2). Catalysed by glutamine synthetase: glnA (HUE98_07215), glnA (HUE98_07250), glnA (HUE98_17390).
  D-Glycerate => 2-Phospho-D-glycerate. D-Glycerate + ATP <=> 2-Phospho-D-glycerate + ADP (R08572, EC 2.7.1.165). Catalysed by glycerate 2-kinase: HUE98_09055.
  Acetate => Acetyl-CoA. ATP + Acetate + CoA <=> AMP + Diphosphate + Acetyl-CoA (R00235, EC 6.2.1.1). Catalysed by acetyl-CoA synthetase: acs (HUE98_05145), acs (HUE98_05150).
